Target: Fcho1
Organism: Rattus norvegicus (translated from human by orthology)
Identifier: D3ZIM5

Regulation collected from pathway and interaction resources:
Acvr1 (Activin receptor type-1) acts on Fcho1 [HPRD, PhosphoPoint; PMID 15761153]
Binding partners, no direction known: Zbtb16 [HPRD, SPIKE; PMID 16169070]